Organism: Lupinus albus
Source: MapMan bin assignment (PLAZA 5.0)

Genes assigned to this bin (2):
- Lalb_Chr21g0310381
- Lalb_Chr02g0147961

MapMan bin: Vesicle trafficking > post-Golgi trafficking > target membrane fusion > membrane fusion complexes > Qa-type SNARE components > SYP4-group component
Identifier: 22.3.5.1.1.4
Parent bin: Vesicle trafficking > post-Golgi trafficking > target membrane fusion > membrane fusion complexes > Qa-type SNARE components
